Pathway: Starch and sucrose metabolism - Terrilactibacillus sp. S3-3
KEGG pathway tei00500
Organism: Terrilactibacillus sp. S3-3 (Prokaryotes > Bacteria > Bacilli > Terrilactibacillus)
The steps and any description are KEGG's general ones. This genome's genes are matched to them by orthology.
Only part of this genome's gene assignments is listed here.
Class: Metabolism > Carbohydrate metabolism

Reactions
- D-Glucose 1-phosphate => UDP-glucose. UTP + D-Glucose 1-phosphate <=> Diphosphate + UDP-glucose (R00289, EC 2.7.7.9). Catalysed by UTP--glucose-1-phosphate uridylyltransferase: galU (QS257_18750).
- Starch => D-Glucose 1-phosphate. Starch + Orthophosphate <=> Amylose + D-Glucose 1-phosphate (R02111, EC 2.4.1.1). Catalysed by glycogen phosphorylase: glgP (QS257_09280).
- D-Fructose => D-Fructose 6-phosphate. ATP + D-Fructose <=> ADP + D-Fructose 6-phosphate (R00760, EC 2.7.1.4). Catalysed by fructokinase: QS257_17470.
